Protein modification > phosphorylation > CK protein kinase superfamily > protein kinase (MLK)
Fragaria vesca, MapMan bin assignment (PLAZA 5.0)

Identifier: 18.4.4.2
Parent bin: Protein modification > phosphorylation > CK protein kinase superfamily

Genes assigned to this bin (6):
- FvH4_1g05050
- FvH4_1g28110
- FvH4_2g35440
- FvH4_3g44690
- FvH4_5g10720
- FvH4_6g32280
